Sulfur metabolism in Vibrio breoganii FF50
Subsystem of EMBL GEMs Vibrio breoganii FF50, a genome-scale metabolic model of Vibrio breoganii FF50. It holds 3 reactions and 3 genes.
The model file names no subsystems; reactions are grouped by the subsystem or pathway that their identifiers have in BiGG, VMH, KEGG or MetaCyc, so a group may be only a fragment of its pathway.

1. FMNH2 dependent monooxygenase
   Reduced FMN + O2 + Taurine => Aminoacetaldehyde + FMN + H+ + H2O + Sulfite  (cytosol)

2. Aminoacetaldehyde oxidation
   Aminoacetaldehyde + H2O + NAD+ => Glycine + 2 H+ + NADH  (cytosol)
   Genes: WP_065209864.1

3. Sulfite reductase (NADPH2), EC 1.8.1.2
   5 H+ + 3 NADPH + Sulfite => 3 H2O + Hydrogen sulfide + 3 NADP+  (cytosol)
   Genes: WP_017027491.1 and WP_017027492.1

Genes: WP_065209864.1, WP_017027491.1, WP_017027492.1